Organism: Solanum melongena
Source: PlantRegMap (part 1 of 2)
Method: promoter scan with the factor's binding motif, no further support

Genes with the motif in their promoter (1599):
Sme2.5_06338.1_g00001.1, Sme2.5_04723.1_g00006.1, Sme2.5_04050.1_g00004.1, Sme2.5_02740.1_g00012.1, Sme2.5_10019.1_g00004.1, Sme2.5_20563.1_g00001.1, Sme2.5_00176.1_g00010.1, Sme2.5_02583.1_g00001.1, Sme2.5_00676.1_g00018.1, Sme2.5_03697.1_g00004.1, Sme2.5_01726.1_g00004.1, Sme2.5_00167.1_g00014.1, Sme2.5_04123.1_g00002.1, Sme2.5_10676.1_g00001.1, Sme2.5_02542.1_g00001.1, Sme2.5_10030.1_g00001.1, Sme2.5_13397.1_g00002.1, Sme2.5_02369.1_g00005.1, Sme2.5_04344.1_g00002.1, Sme2.5_03022.1_g00001.1, Sme2.5_04588.1_g00002.1, Sme2.5_00763.1_g00010.1, Sme2.5_01259.1_g00008.1, Sme2.5_00735.1_g00022.1, Sme2.5_03146.1_g00003.1,
Sme2.5_01482.1_g00003.1, Sme2.5_07210.1_g00007.1, Sme2.5_07498.1_g00002.1, Sme2.5_02300.1_g00009.1, Sme2.5_07721.1_g00003.1, Sme2.5_01592.1_g00004.1, Sme2.5_05075.1_g00001.1, Sme2.5_03298.1_g00007.1, Sme2.5_00737.1_g00006.1, Sme2.5_09679.1_g00001.1, Sme2.5_05862.1_g00003.1, Sme2.5_06256.1_g00002.1, Sme2.5_03311.1_g00012.1, Sme2.5_05838.1_g00003.1, Sme2.5_05430.1_g00004.1, Sme2.5_12676.1_g00002.1, Sme2.5_00170.1_g00007.1, Sme2.5_00782.1_g00015.1, Sme2.5_03878.1_g00005.1, Sme2.5_00028.1_g00024.1, Sme2.5_11551.1_g00002.1, Sme2.5_01754.1_g00005.1, Sme2.5_01617.1_g00002.1, Sme2.5_11774.1_g00001.1, Sme2.5_00960.1_g00011.1,
Sme2.5_00742.1_g00003.1, Sme2.5_01317.1_g00007.1, Sme2.5_11749.1_g00001.1, Sme2.5_00601.1_g00003.1, Sme2.5_03933.1_g00006.1, Sme2.5_06403.1_g00002.1, Sme2.5_02458.1_g00001.1, Sme2.5_14339.1_g00001.1, Sme2.5_03493.1_g00008.1, Sme2.5_00345.1_g00004.1, Sme2.5_00361.1_g00003.1, Sme2.5_05355.1_g00002.1, Sme2.5_01845.1_g00006.1, Sme2.5_01619.1_g00002.1, Sme2.5_06576.1_g00002.1, Sme2.5_02061.1_g00006.1, Sme2.5_04926.1_g00005.1, Sme2.5_00374.1_g00004.1, Sme2.5_01306.1_g00007.1, Sme2.5_01269.1_g00007.1, Sme2.5_00342.1_g00009.1, Sme2.5_05267.1_g00006.1, Sme2.5_02822.1_g00006.1, Sme2.5_03863.1_g00004.1, Sme2.5_03264.1_g00008.1,
Sme2.5_13886.1_g00001.1, Sme2.5_00719.1_g00004.1, Sme2.5_04130.1_g00001.1, Sme2.5_17211.1_g00001.1, Sme2.5_01906.1_g00011.1, Sme2.5_03879.1_g00010.1, Sme2.5_02460.1_g00009.1, Sme2.5_02461.1_g00002.1, Sme2.5_00935.1_g00008.1, Sme2.5_19157.1_g00001.1, Sme2.5_09714.1_g00001.1, Sme2.5_01253.1_g00019.1, Sme2.5_16214.1_g00001.1, Sme2.5_17371.1_g00001.1, Sme2.5_28698.1_g00001.1, Sme2.5_12828.1_g00002.1, Sme2.5_05921.1_g00002.1, Sme2.5_10468.1_g00002.1, Sme2.5_06277.1_g00002.1, Sme2.5_03758.1_g00006.1, Sme2.5_07714.1_g00006.1, Sme2.5_04513.1_g00001.1, Sme2.5_03494.1_g00002.1, Sme2.5_02996.1_g00004.1, Sme2.5_00808.1_g00002.1,
Sme2.5_02611.1_g00013.1, Sme2.5_06604.1_g00002.1, Sme2.5_08402.1_g00002.1, Sme2.5_03771.1_g00003.1, Sme2.5_00208.1_g00012.1, Sme2.5_05624.1_g00003.1, Sme2.5_05247.1_g00002.1, Sme2.5_03694.1_g00003.1, Sme2.5_04098.1_g00007.1, Sme2.5_10105.1_g00002.1, Sme2.5_14243.1_g00001.1, Sme2.5_07028.1_g00002.1, Sme2.5_23252.1_g00002.1, Sme2.5_07786.1_g00003.1, Sme2.5_05357.1_g00011.1, Sme2.5_12366.1_g00004.1, Sme2.5_00553.1_g00004.1, Sme2.5_03976.1_g00002.1, Sme2.5_33209.1_g00001.1, Sme2.5_02193.1_g00006.1, Sme2.5_10965.1_g00001.1, Sme2.5_20674.1_g00001.1, Sme2.5_02316.1_g00002.1, Sme2.5_00711.1_g00004.1, Sme2.5_04930.1_g00007.1,
Sme2.5_02760.1_g00006.1, Sme2.5_06222.1_g00003.1, Sme2.5_05624.1_g00004.1, Sme2.5_00027.1_g00007.1, Sme2.5_05137.1_g00007.1, Sme2.5_08972.1_g00001.1, Sme2.5_07787.1_g00002.1, Sme2.5_00298.1_g00015.1, Sme2.5_05108.1_g00002.1, Sme2.5_03170.1_g00006.1, Sme2.5_22592.1_g00001.1, Sme2.5_00477.1_g00003.1, Sme2.5_00985.1_g00013.1, Sme2.5_04439.1_g00001.1, Sme2.5_04404.1_g00012.1, Sme2.5_00336.1_g00003.1, Sme2.5_05080.1_g00005.1, Sme2.5_02729.1_g00006.1, Sme2.5_00783.1_g00009.1, Sme2.5_00857.1_g00012.1, Sme2.5_11189.1_g00004.1, Sme2.5_00132.1_g00007.1, Sme2.5_01997.1_g00005.1, Sme2.5_01354.1_g00010.1, Sme2.5_02321.1_g00003.1,
Sme2.5_07537.1_g00001.1, Sme2.5_00538.1_g00005.1, Sme2.5_13125.1_g00002.1, Sme2.5_01428.1_g00004.1, Sme2.5_02735.1_g00006.1, Sme2.5_21403.1_g00001.1, Sme2.5_13475.1_g00002.1, Sme2.5_01493.1_g00008.1, Sme2.5_02443.1_g00003.1, Sme2.5_00539.1_g00009.1, Sme2.5_03270.1_g00004.1, Sme2.5_05538.1_g00004.1, Sme2.5_02011.1_g00007.1, Sme2.5_02237.1_g00008.1, Sme2.5_13707.1_g00002.1, Sme2.5_29680.1_g00001.1, Sme2.5_06723.1_g00002.1, Sme2.5_02272.1_g00007.1, Sme2.5_09858.1_g00001.1, Sme2.5_01557.1_g00002.1, Sme2.5_17471.1_g00001.1, Sme2.5_05220.1_g00001.1, Sme2.5_21365.1_g00002.1, Sme2.5_01680.1_g00013.1, Sme2.5_00867.1_g00008.1,
Sme2.5_12532.1_g00001.1, Sme2.5_08690.1_g00004.1, Sme2.5_03943.1_g00003.1, Sme2.5_07542.1_g00001.1, Sme2.5_14804.1_g00002.1, Sme2.5_03417.1_g00001.1, Sme2.5_01196.1_g00012.1, Sme2.5_04188.1_g00005.1, Sme2.5_05753.1_g00003.1, Sme2.5_05861.1_g00001.1, Sme2.5_23234.1_g00001.1, Sme2.5_00018.1_g00021.1, Sme2.5_00550.1_g00005.1, Sme2.5_00124.1_g00008.1, Sme2.5_00201.1_g00016.1, Sme2.5_12067.1_g00001.1, Sme2.5_06472.1_g00001.1, Sme2.5_00452.1_g00008.1, Sme2.5_10690.1_g00003.1, Sme2.5_00735.1_g00013.1, Sme2.5_05991.1_g00003.1, Sme2.5_02231.1_g00002.1, Sme2.5_23768.1_g00001.1, Sme2.5_02419.1_g00002.1, Sme2.5_05048.1_g00001.1,
Sme2.5_14341.1_g00003.1, Sme2.5_00307.1_g00003.1, Sme2.5_00002.1_g00044.1, Sme2.5_03034.1_g00002.1, Sme2.5_09038.1_g00003.1, Sme2.5_00127.1_g00004.1, Sme2.5_14327.1_g00002.1, Sme2.5_08169.1_g00003.1, Sme2.5_04291.1_g00010.1, Sme2.5_00743.1_g00003.1, Sme2.5_12726.1_g00001.1, Sme2.5_01685.1_g00003.1, Sme2.5_24667.1_g00001.1, Sme2.5_01774.1_g00006.1, Sme2.5_00151.1_g00003.1, Sme2.5_00808.1_g00003.1, Sme2.5_14964.1_g00001.1, Sme2.5_00308.1_g00005.1, Sme2.5_02139.1_g00001.1, Sme2.5_10746.1_g00002.1, Sme2.5_00426.1_g00006.1, Sme2.5_07045.1_g00003.1, Sme2.5_00622.1_g00016.1, Sme2.5_05226.1_g00004.1, Sme2.5_02124.1_g00005.1,
Sme2.5_07754.1_g00001.1, Sme2.5_00643.1_g00005.1, Sme2.5_13908.1_g00001.1, Sme2.5_09053.1_g00001.1, Sme2.5_03091.1_g00004.1, Sme2.5_01011.1_g00008.1, Sme2.5_00285.1_g00006.1, Sme2.5_03758.1_g00002.1, Sme2.5_01653.1_g00008.1, Sme2.5_18462.1_g00001.1, Sme2.5_02604.1_g00011.1, Sme2.5_00136.1_g00017.1, Sme2.5_00258.1_g00014.1, Sme2.5_00546.1_g00004.1, Sme2.5_07701.1_g00004.1, Sme2.5_02012.1_g00003.1, Sme2.5_03728.1_g00004.1, Sme2.5_06497.1_g00005.1, Sme2.5_04767.1_g00005.1, Sme2.5_07922.1_g00002.1, Sme2.5_07062.1_g00002.1, Sme2.5_13162.1_g00001.1, Sme2.5_01835.1_g00002.1, Sme2.5_01008.1_g00002.1, Sme2.5_06788.1_g00001.1,
Sme2.5_09951.1_g00002.1, Sme2.5_08128.1_g00001.1, Sme2.5_07654.1_g00001.1, Sme2.5_03045.1_g00007.1, Sme2.5_15431.1_g00002.1, Sme2.5_01378.1_g00002.1, Sme2.5_00113.1_g00009.1, Sme2.5_04453.1_g00004.1, Sme2.5_00593.1_g00014.1, Sme2.5_01443.1_g00007.1, Sme2.5_01342.1_g00002.1, Sme2.5_04955.1_g00005.1, Sme2.5_09087.1_g00001.1, Sme2.5_01667.1_g00018.1, Sme2.5_24212.1_g00001.1, Sme2.5_02224.1_g00009.1, Sme2.5_00498.1_g00009.1, Sme2.5_14321.1_g00001.1, Sme2.5_04605.1_g00004.1, Sme2.5_04705.1_g00003.1, Sme2.5_17119.1_g00001.1, Sme2.5_00209.1_g00004.1, Sme2.5_00186.1_g00003.1, Sme2.5_11356.1_g00002.1, Sme2.5_07896.1_g00002.1,
Sme2.5_02766.1_g00005.1, Sme2.5_02229.1_g00012.1, Sme2.5_01449.1_g00006.1, Sme2.5_08089.1_g00002.1, Sme2.5_03336.1_g00002.1, Sme2.5_01865.1_g00004.1, Sme2.5_00601.1_g00002.1, Sme2.5_06275.1_g00004.1, Sme2.5_02078.1_g00008.1, Sme2.5_09765.1_g00001.1, Sme2.5_03391.1_g00003.1, Sme2.5_01782.1_g00007.1, Sme2.5_09575.1_g00001.1, Sme2.5_02857.1_g00003.1, Sme2.5_04442.1_g00003.1, Sme2.5_04509.1_g00004.1, Sme2.5_20348.1_g00001.1, Sme2.5_12741.1_g00001.1, Sme2.5_00241.1_g00005.1, Sme2.5_02573.1_g00001.1, Sme2.5_01176.1_g00013.1, Sme2.5_00032.1_g00008.1, Sme2.5_06955.1_g00005.1, Sme2.5_12686.1_g00001.1, Sme2.5_01442.1_g00003.1,
Sme2.5_02295.1_g00006.1, Sme2.5_06061.1_g00001.1, Sme2.5_02259.1_g00002.1, Sme2.5_00335.1_g00012.1, Sme2.5_06944.1_g00002.1, Sme2.5_24391.1_g00001.1, Sme2.5_03749.1_g00010.1, Sme2.5_08782.1_g00004.1, Sme2.5_18685.1_g00001.1, Sme2.5_00165.1_g00011.1, Sme2.5_05879.1_g00002.1, Sme2.5_03560.1_g00004.1, Sme2.5_04452.1_g00002.1, Sme2.5_02116.1_g00004.1, Sme2.5_00445.1_g00007.1, Sme2.5_04848.1_g00001.1, Sme2.5_00876.1_g00015.1, Sme2.5_00249.1_g00015.1, Sme2.5_04762.1_g00004.1, Sme2.5_01538.1_g00003.1, Sme2.5_24032.1_g00001.1, Sme2.5_10792.1_g00001.1, Sme2.5_03321.1_g00009.1, Sme2.5_00374.1_g00015.1, Sme2.5_04308.1_g00006.1,
Sme2.5_00474.1_g00008.1, Sme2.5_09310.1_g00002.1, Sme2.5_07519.1_g00004.1, Sme2.5_00128.1_g00020.1, Sme2.5_00810.1_g00005.1, Sme2.5_00873.1_g00014.1, Sme2.5_00198.1_g00002.1, Sme2.5_01824.1_g00011.1, Sme2.5_06014.1_g00003.1, Sme2.5_11513.1_g00001.1, Sme2.5_00194.1_g00007.1, Sme2.5_02994.1_g00003.1, Sme2.5_14612.1_g00003.1, Sme2.5_12889.1_g00001.1, Sme2.5_03733.1_g00003.1, Sme2.5_00035.1_g00009.1, Sme2.5_01940.1_g00010.1, Sme2.5_00019.1_g00018.1, Sme2.5_11724.1_g00001.1, Sme2.5_00884.1_g00015.1, Sme2.5_02747.1_g00004.1, Sme2.5_00199.1_g00010.1, Sme2.5_02183.1_g00001.1, Sme2.5_00015.1_g00033.1, Sme2.5_08365.1_g00001.1,
Sme2.5_03911.1_g00005.1, Sme2.5_07909.1_g00001.1, Sme2.5_10692.1_g00002.1, Sme2.5_01303.1_g00008.1, Sme2.5_12700.1_g00001.1, Sme2.5_00453.1_g00001.1, Sme2.5_00172.1_g00017.1, Sme2.5_05848.1_g00002.1, Sme2.5_00666.1_g00011.1, Sme2.5_04208.1_g00008.1, Sme2.5_00572.1_g00004.1, Sme2.5_07821.1_g00002.1, Sme2.5_00112.1_g00015.1, Sme2.5_05262.1_g00006.1, Sme2.5_08081.1_g00001.1, Sme2.5_11032.1_g00002.1, Sme2.5_12870.1_g00002.1, Sme2.5_10468.1_g00004.1, Sme2.5_01251.1_g00003.1, Sme2.5_04026.1_g00001.1, Sme2.5_19006.1_g00001.1, Sme2.5_01773.1_g00007.1, Sme2.5_09982.1_g00002.1, Sme2.5_11159.1_g00003.1, Sme2.5_01515.1_g00002.1,
Sme2.5_00624.1_g00008.1, Sme2.5_24680.1_g00001.1, Sme2.5_20443.1_g00001.1, Sme2.5_06603.1_g00004.1, Sme2.5_02079.1_g00008.1, Sme2.5_04227.1_g00003.1, Sme2.5_14088.1_g00001.1, Sme2.5_01177.1_g00002.1, Sme2.5_00333.1_g00005.1, Sme2.5_12028.1_g00001.1, Sme2.5_07237.1_g00004.1, Sme2.5_21726.1_g00001.1, Sme2.5_08978.1_g00003.1, Sme2.5_05757.1_g00001.1, Sme2.5_02213.1_g00009.1, Sme2.5_00270.1_g00006.1, Sme2.5_00424.1_g00011.1, Sme2.5_01840.1_g00009.1, Sme2.5_06187.1_g00002.1, Sme2.5_04315.1_g00003.1, Sme2.5_05716.1_g00002.1, Sme2.5_05462.1_g00003.1, Sme2.5_00821.1_g00010.1, Sme2.5_06568.1_g00002.1, Sme2.5_01816.1_g00001.1,
Sme2.5_12808.1_g00001.1, Sme2.5_00328.1_g00023.1, Sme2.5_04148.1_g00002.1, Sme2.5_09611.1_g00001.1, Sme2.5_05404.1_g00003.1, Sme2.5_10365.1_g00002.1, Sme2.5_03818.1_g00001.1, Sme2.5_00501.1_g00004.1, Sme2.5_03624.1_g00005.1, Sme2.5_14068.1_g00001.1, Sme2.5_03481.1_g00002.1, Sme2.5_03476.1_g00005.1, Sme2.5_11603.1_g00002.1, Sme2.5_20324.1_g00001.1, Sme2.5_00467.1_g00011.1, Sme2.5_01746.1_g00004.1, Sme2.5_03098.1_g00001.1, Sme2.5_07730.1_g00002.1, Sme2.5_05034.1_g00003.1, Sme2.5_01367.1_g00002.1, Sme2.5_03335.1_g00002.1, Sme2.5_00266.1_g00017.1, Sme2.5_00762.1_g00001.1, Sme2.5_01939.1_g00002.1, Sme2.5_09240.1_g00001.1,
Sme2.5_29201.1_g00001.1, Sme2.5_06795.1_g00004.1, Sme2.5_01401.1_g00001.1, Sme2.5_02751.1_g00005.1, Sme2.5_03590.1_g00006.1, Sme2.5_03707.1_g00005.1, Sme2.5_04352.1_g00003.1, Sme2.5_12401.1_g00001.1, Sme2.5_09353.1_g00002.1, Sme2.5_06942.1_g00003.1, Sme2.5_02913.1_g00003.1, Sme2.5_00340.1_g00001.1, Sme2.5_03871.1_g00001.1, Sme2.5_00765.1_g00004.1, Sme2.5_00198.1_g00003.1, Sme2.5_14978.1_g00001.1, Sme2.5_13631.1_g00001.1, Sme2.5_08728.1_g00002.1, Sme2.5_22287.1_g00001.1, Sme2.5_03329.1_g00001.1, Sme2.5_05660.1_g00001.1, Sme2.5_06589.1_g00001.1, Sme2.5_03544.1_g00003.1, Sme2.5_04156.1_g00004.1, Sme2.5_07673.1_g00002.1,
Sme2.5_10749.1_g00003.1, Sme2.5_00222.1_g00018.1, Sme2.5_03617.1_g00005.1, Sme2.5_03205.1_g00002.1, Sme2.5_09671.1_g00001.1, Sme2.5_00650.1_g00012.1, Sme2.5_16726.1_g00001.1, Sme2.5_03327.1_g00005.1, Sme2.5_15149.1_g00002.1, Sme2.5_04655.1_g00006.1, Sme2.5_05543.1_g00005.1, Sme2.5_06255.1_g00003.1, Sme2.5_01707.1_g00002.1, Sme2.5_19421.1_g00002.1, Sme2.5_03581.1_g00005.1, Sme2.5_03643.1_g00011.1, Sme2.5_00136.1_g00021.1, Sme2.5_01718.1_g00011.1, Sme2.5_05785.1_g00001.1, Sme2.5_06177.1_g00002.1, Sme2.5_18564.1_g00001.1, Sme2.5_09926.1_g00001.1, Sme2.5_01445.1_g00019.1, Sme2.5_01662.1_g00006.1, Sme2.5_03739.1_g00003.1,
Sme2.5_21022.1_g00001.1, Sme2.5_11327.1_g00002.1, Sme2.5_00587.1_g00001.1, Sme2.5_04147.1_g00010.1, Sme2.5_03648.1_g00003.1, Sme2.5_12267.1_g00001.1, Sme2.5_00468.1_g00026.1, Sme2.5_00720.1_g00013.1, Sme2.5_02325.1_g00007.1, Sme2.5_06766.1_g00005.1, Sme2.5_03988.1_g00004.1, Sme2.5_04431.1_g00006.1, Sme2.5_19539.1_g00001.1, Sme2.5_05966.1_g00002.1, Sme2.5_00422.1_g00012.1, Sme2.5_09460.1_g00004.1, Sme2.5_04925.1_g00004.1, Sme2.5_23889.1_g00001.1, Sme2.5_00057.1_g00009.1, Sme2.5_13699.1_g00001.1, Sme2.5_01618.1_g00009.1, Sme2.5_03103.1_g00003.1, Sme2.5_00249.1_g00003.1, Sme2.5_08891.1_g00001.1, Sme2.5_08605.1_g00002.1,
Sme2.5_07947.1_g00001.1, Sme2.5_00521.1_g00004.1, Sme2.5_10997.1_g00003.1, Sme2.5_23529.1_g00001.1, Sme2.5_01337.1_g00004.1, Sme2.5_20125.1_g00001.1, Sme2.5_06971.1_g00003.1, Sme2.5_15096.1_g00002.1, Sme2.5_10065.1_g00002.1, Sme2.5_00411.1_g00006.1, Sme2.5_01759.1_g00007.1, Sme2.5_05181.1_g00004.1, Sme2.5_00071.1_g00010.1, Sme2.5_01157.1_g00007.1, Sme2.5_07610.1_g00003.1, Sme2.5_05635.1_g00006.1, Sme2.5_03325.1_g00007.1, Sme2.5_00664.1_g00001.1, Sme2.5_16581.1_g00001.1, Sme2.5_09047.1_g00002.1, Sme2.5_05189.1_g00004.1, Sme2.5_01606.1_g00011.1, Sme2.5_01083.1_g00007.1, Sme2.5_06823.1_g00001.1, Sme2.5_01918.1_g00007.1,
Sme2.5_17851.1_g00001.1, Sme2.5_01143.1_g00001.1, Sme2.5_00290.1_g00013.1, Sme2.5_02171.1_g00002.1, Sme2.5_01157.1_g00006.1, Sme2.5_21297.1_g00001.1, Sme2.5_29399.1_g00001.1, Sme2.5_10088.1_g00002.1, Sme2.5_00101.1_g00010.1, Sme2.5_00010.1_g00017.1, Sme2.5_00630.1_g00013.1, Sme2.5_06205.1_g00001.1, Sme2.5_07366.1_g00006.1, Sme2.5_10280.1_g00002.1, Sme2.5_01759.1_g00011.1, Sme2.5_01828.1_g00001.1, Sme2.5_00230.1_g00012.1, Sme2.5_00522.1_g00016.1, Sme2.5_13142.1_g00001.1, Sme2.5_12743.1_g00001.1, Sme2.5_24602.1_g00001.1, Sme2.5_09497.1_g00006.1, Sme2.5_05261.1_g00004.1, Sme2.5_17369.1_g00001.1, Sme2.5_08972.1_g00003.1,
Sme2.5_18917.1_g00001.1, Sme2.5_06178.1_g00003.1, Sme2.5_02392.1_g00003.1, Sme2.5_11080.1_g00002.1, Sme2.5_11855.1_g00004.1, Sme2.5_00468.1_g00004.1, Sme2.5_10468.1_g00005.1, Sme2.5_07140.1_g00003.1, Sme2.5_01413.1_g00001.1, Sme2.5_05012.1_g00004.1, Sme2.5_13771.1_g00001.1, Sme2.5_04671.1_g00011.1, Sme2.5_04125.1_g00001.1, Sme2.5_06533.1_g00003.1, Sme2.5_00528.1_g00007.1, Sme2.5_06041.1_g00003.1, Sme2.5_00906.1_g00008.1, Sme2.5_03445.1_g00003.1, Sme2.5_25778.1_g00001.1, Sme2.5_28041.1_g00001.1, Sme2.5_10139.1_g00001.1, Sme2.5_03947.1_g00004.1, Sme2.5_08776.1_g00002.1, Sme2.5_02464.1_g00008.1, Sme2.5_15330.1_g00001.1,
Sme2.5_00669.1_g00003.1, Sme2.5_00320.1_g00009.1, Sme2.5_02082.1_g00002.1, Sme2.5_11932.1_g00004.1, Sme2.5_26934.1_g00001.1, Sme2.5_03786.1_g00001.1, Sme2.5_01162.1_g00008.1, Sme2.5_03787.1_g00002.1, Sme2.5_04542.1_g00001.1, Sme2.5_07063.1_g00001.1, Sme2.5_26057.1_g00001.1, Sme2.5_00999.1_g00008.1, Sme2.5_03502.1_g00010.1, Sme2.5_05103.1_g00002.1, Sme2.5_09822.1_g00002.1, Sme2.5_00821.1_g00011.1, Sme2.5_11065.1_g00003.1, Sme2.5_00063.1_g00001.1, Sme2.5_04114.1_g00006.1, Sme2.5_09848.1_g00001.1, Sme2.5_07970.1_g00001.1, Sme2.5_01151.1_g00015.1, Sme2.5_29974.1_g00001.1, Sme2.5_02472.1_g00005.1, Sme2.5_14133.1_g00001.1,
Sme2.5_02813.1_g00003.1, Sme2.5_09504.1_g00003.1, Sme2.5_00778.1_g00010.1, Sme2.5_01074.1_g00013.1, Sme2.5_01083.1_g00006.1, Sme2.5_02929.1_g00008.1, Sme2.5_11156.1_g00002.1, Sme2.5_00672.1_g00004.1, Sme2.5_01258.1_g00005.1, Sme2.5_08856.1_g00001.1, Sme2.5_00670.1_g00001.1, Sme2.5_00703.1_g00003.1, Sme2.5_04804.1_g00001.1, Sme2.5_02557.1_g00004.1, Sme2.5_06473.1_g00002.1, Sme2.5_01835.1_g00008.1, Sme2.5_10408.1_g00001.1, Sme2.5_01449.1_g00008.1, Sme2.5_06079.1_g00002.1, Sme2.5_05474.1_g00004.1, Sme2.5_01351.1_g00001.1, Sme2.5_07057.1_g00006.1, Sme2.5_07661.1_g00005.1, Sme2.5_00504.1_g00012.1, Sme2.5_03873.1_g00003.1,
Sme2.5_00317.1_g00016.1, Sme2.5_06417.1_g00005.1, Sme2.5_07354.1_g00002.1, Sme2.5_08444.1_g00002.1, Sme2.5_17190.1_g00001.1, Sme2.5_03476.1_g00002.1, Sme2.5_00839.1_g00008.1, Sme2.5_07978.1_g00001.1, Sme2.5_00868.1_g00008.1, Sme2.5_04578.1_g00002.1, Sme2.5_02966.1_g00006.1, Sme2.5_20029.1_g00001.1, Sme2.5_00691.1_g00005.1, Sme2.5_00071.1_g00001.1, Sme2.5_02728.1_g00006.1, Sme2.5_10409.1_g00003.1, Sme2.5_03654.1_g00008.1, Sme2.5_18552.1_g00001.1, Sme2.5_03893.1_g00002.1, Sme2.5_03456.1_g00001.1, Sme2.5_01072.1_g00006.1, Sme2.5_04983.1_g00001.1, Sme2.5_02056.1_g00003.1, Sme2.5_04529.1_g00001.1, Sme2.5_07112.1_g00002.1,
Sme2.5_04977.1_g00001.1, Sme2.5_00498.1_g00011.1, Sme2.5_17471.1_g00002.1, Sme2.5_01161.1_g00005.1, Sme2.5_01445.1_g00018.1, Sme2.5_02337.1_g00001.1, Sme2.5_14047.1_g00001.1, Sme2.5_04305.1_g00003.1, Sme2.5_01892.1_g00005.1, Sme2.5_23738.1_g00001.1, Sme2.5_05865.1_g00001.1, Sme2.5_14712.1_g00001.1, Sme2.5_00170.1_g00020.1, Sme2.5_00701.1_g00005.1, Sme2.5_10010.1_g00001.1, Sme2.5_01495.1_g00004.1, Sme2.5_04499.1_g00005.1, Sme2.5_00384.1_g00009.1, Sme2.5_03032.1_g00002.1, Sme2.5_02170.1_g00007.1, Sme2.5_22647.1_g00001.1, Sme2.5_03975.1_g00002.1, Sme2.5_01260.1_g00003.1, Sme2.5_11866.1_g00002.1, Sme2.5_00004.1_g00030.1,
Sme2.5_00183.1_g00011.1, Sme2.5_06755.1_g00004.1, Sme2.5_00667.1_g00017.1, Sme2.5_05356.1_g00003.1, Sme2.5_00424.1_g00004.1, Sme2.5_01446.1_g00004.1, Sme2.5_00102.1_g00003.1, Sme2.5_08748.1_g00003.1, Sme2.5_01910.1_g00002.1, Sme2.5_18523.1_g00002.1, Sme2.5_16640.1_g00002.1, Sme2.5_01199.1_g00005.1, Sme2.5_01111.1_g00004.1, Sme2.5_09745.1_g00002.1, Sme2.5_00246.1_g00003.1, Sme2.5_04616.1_g00001.1, Sme2.5_04727.1_g00002.1, Sme2.5_02922.1_g00004.1, Sme2.5_05478.1_g00001.1, Sme2.5_00350.1_g00013.1, Sme2.5_12033.1_g00001.1, Sme2.5_02951.1_g00006.1, Sme2.5_14563.1_g00001.1, Sme2.5_01841.1_g00006.1, Sme2.5_01187.1_g00005.1,
Sme2.5_29430.1_g00001.1, Sme2.5_02916.1_g00007.1, Sme2.5_14172.1_g00002.1, Sme2.5_07599.1_g00003.1, Sme2.5_14142.1_g00001.1, Sme2.5_02354.1_g00008.1, Sme2.5_12330.1_g00001.1, Sme2.5_04332.1_g00005.1, Sme2.5_30589.1_g00001.1, Sme2.5_00889.1_g00001.1, Sme2.5_04704.1_g00003.1, Sme2.5_00188.1_g00023.1, Sme2.5_04251.1_g00007.1, Sme2.5_03130.1_g00003.1, Sme2.5_09644.1_g00002.1, Sme2.5_05188.1_g00001.1, Sme2.5_13178.1_g00001.1, Sme2.5_01294.1_g00008.1, Sme2.5_07470.1_g00002.1, Sme2.5_02713.1_g00009.1, Sme2.5_03265.1_g00004.1, Sme2.5_00356.1_g00001.1, Sme2.5_03232.1_g00004.1, Sme2.5_01625.1_g00003.1, Sme2.5_07858.1_g00003.1,
Sme2.5_00370.1_g00001.1, Sme2.5_12939.1_g00002.1, Sme2.5_03080.1_g00002.1, Sme2.5_02724.1_g00003.1, Sme2.5_07334.1_g00001.1, Sme2.5_09248.1_g00003.1, Sme2.5_15865.1_g00001.1, Sme2.5_08642.1_g00004.1, Sme2.5_00635.1_g00008.1, Sme2.5_03973.1_g00006.1, Sme2.5_13207.1_g00001.1, Sme2.5_04704.1_g00006.1, Sme2.5_00968.1_g00004.1, Sme2.5_27754.1_g00001.1, Sme2.5_14933.1_g00002.1, Sme2.5_01495.1_g00011.1, Sme2.5_03958.1_g00002.1, Sme2.5_01253.1_g00003.1, Sme2.5_01602.1_g00003.1, Sme2.5_01821.1_g00008.1, Sme2.5_09345.1_g00001.1, Sme2.5_00351.1_g00006.1, Sme2.5_00091.1_g00019.1, Sme2.5_00273.1_g00012.1, Sme2.5_07446.1_g00004.1,
Sme2.5_00770.1_g00001.1, Sme2.5_02458.1_g00010.1, Sme2.5_05237.1_g00001.1, Sme2.5_05621.1_g00010.1, Sme2.5_10129.1_g00001.1, Sme2.5_02583.1_g00004.1, Sme2.5_02258.1_g00002.1, Sme2.5_14364.1_g00001.1, Sme2.5_03870.1_g00003.1, Sme2.5_01477.1_g00012.1, Sme2.5_12173.1_g00002.1, Sme2.5_02895.1_g00001.1, Sme2.5_05186.1_g00002.1, Sme2.5_00951.1_g00001.1, Sme2.5_00483.1_g00024.1, Sme2.5_04070.1_g00006.1, Sme2.5_00178.1_g00011.1, Sme2.5_07701.1_g00003.1, Sme2.5_00336.1_g00005.1, Sme2.5_06148.1_g00006.1, Sme2.5_13882.1_g00002.1, Sme2.5_02268.1_g00007.1, Sme2.5_04930.1_g00005.1, Sme2.5_02105.1_g00002.1, Sme2.5_00262.1_g00003.1,
Sme2.5_01697.1_g00009.1, Sme2.5_10178.1_g00001.1, Sme2.5_07053.1_g00003.1, Sme2.5_00340.1_g00009.1, Sme2.5_03210.1_g00011.1, Sme2.5_02763.1_g00006.1, Sme2.5_01785.1_g00021.1, Sme2.5_00411.1_g00002.1, Sme2.5_03761.1_g00001.1, Sme2.5_00338.1_g00011.1, Sme2.5_02614.1_g00003.1, Sme2.5_00647.1_g00005.1, Sme2.5_03436.1_g00003.1, Sme2.5_00665.1_g00009.1, Sme2.5_11644.1_g00001.1, Sme2.5_00448.1_g00005.1, Sme2.5_02358.1_g00003.1, Sme2.5_04098.1_g00006.1, Sme2.5_05742.1_g00008.1, Sme2.5_08358.1_g00003.1, Sme2.5_14953.1_g00003.1, Sme2.5_02640.1_g00004.1, Sme2.5_10004.1_g00003.1, Sme2.5_05781.1_g00004.1, Sme2.5_00028.1_g00020.1

Regulon: Sme2.5_08580.1_g00003.1 targets
